Cornified envelope formation - Daktulosphaira vitifoliae (grape phylloxera)
KEGG pathway dvt04382
Organism: Daktulosphaira vitifoliae (grape phylloxera) (Eukaryotes > Animals > Insects > other Insecta)
The steps and any description are KEGG's general ones. This genome's genes are matched to them by orthology.
Class: Organismal Systems > Development and regeneration

## Genes
  pyd (126896988): tight junction protein ZO-1 isoform X1 [K05701]
  shot (126907910): microtubule-actin cross-linking factor 1 isoform X1 [K10382]
  LanA (126905433): laminin subunit alpha [K06240]
  126893487: collagen alpha-5(IV) chain-like [K06237]
  126898485: collagen alpha-1(IV) chain-like [K06237]
  126898486: collagen alpha-1(IV) chain-like [K06237]
  126898783: annulin [K05619; EC 2.3.2.13]
  126893788: elongation of very long chain fatty acids protein 4-like isoform X1 [K10249; EC 2.3.1.199]
  126906221: elongation of very long chain fatty acids protein AAEL008004-like [K10249; EC 2.3.1.199]
  126906222: elongation of very long chain fatty acids protein-like [K10249; EC 2.3.1.199]
  126897490: long-chain fatty acid transport protein 4-like isoform X1 [K08745; EC 6.2.1.-]
  126908085: long-chain fatty acid transport protein 1-like isoform X1 [K08745; EC 6.2.1.-]
  Spt-I (126899497): serine palmitoyltransferase 1 [K00654; EC 2.3.1.50]
  lace (126910383): serine palmitoyltransferase 2 isoform X1 [K00654; EC 2.3.1.50]
  Kdsr (126894244): LOW QUALITY PROTEIN: 3-ketodihydrosphingosine reductase [K04708; EC 1.1.1.102]
  GlcT (126897796): ceramide glucosyltransferase [K00720; EC 2.4.1.80]
  126905974: lysosomal acid glucosylceramidase-like isoform X1 [K01201; EC 3.2.1.45]
  126896292: non-lysosomal glucosylceramidase isoform X1 [K17108; EC 3.2.1.45]
  mts (126896010): serine/threonine-protein phosphatase 2A catalytic subunit alpha isoform [K04382; EC 3.1.3.16]
  126895166: serine/threonine-protein phosphatase 2A 65 kDa regulatory subunit A alpha isoform-like isoform X1 [K03456]
  Pp2A-29B (126895830): serine/threonine-protein phosphatase 2A 65 kDa regulatory subunit A alpha isoform [K03456]
  tws (126901337): serine/threonine-protein phosphatase 2A 55 kDa regulatory subunit B beta isoform isoform X1 [K04354]
  126899275: serine/threonine-protein phosphatase 2A regulatory subunit B'' subunit gamma-like [K11583]
  126903800: serine/threonine-protein phosphatase 2A regulatory subunit B'' subunit alpha isoform X1 [K11583]
  wdb (126897245): serine/threonine-protein phosphatase 2A 56 kDa regulatory subunit epsilon isoform isoform X1 [K11584]
  126904968: uncharacterized protein LOC126904968 [K11584]
  wrd (126907828): serine/threonine-protein phosphatase 2A 56 kDa regulatory subunit gamma isoform isoform X1 [K11584]
  126895493: furin-like protease 2 isoform X1 [K01349; EC 3.4.21.75]
  126903308: furin-like protease 1, isoforms 1/1-X/2 isoform X1 [K01349; EC 3.4.21.75]
  126898299: bleomycin hydrolase-like [K01372; EC 3.4.22.40]
  126906643: bleomycin hydrolase isoform X1 [K01372; EC 3.4.22.40]
